DNA replication in Ligilactobacillus equi DPC 6820

Class: Genetic information processing. Proteins placed by automatic annotation (unreviewed entries).

Member: ribonucleoside-diphosphate reductase (EC 1.17.4.1). Genes: LEQ_0713c (V7HWS5), LEQ_0714c (V7HZI1)
  a 2'-deoxyribonucleoside 5'-diphosphate + [thioredoxin]-disulfide + H2O = a ribonucleoside 5'-diphosphate + [thioredoxin]-dithiol [RHEA:23252]
